Organism: Lipotes vexillifer. Proteins placed by automatic annotation (unreviewed entries).

Member: thymidylate synthase (EC 2.1.1.45). Genes: TYMS (A0A340XC84)
  dUMP + (6R)-5,10-methylene-5,6,7,8-tetrahydrofolate = 7,8-dihydrofolate + dTMP [RHEA:12104]

Pathway: dTTP biosynthesis (pyrimidine metabolism) in Lipotes vexillifer.
